Organism: Desulfoluna limicola ASN36, genome GCF_021654575.1 (Thermodesulfobacteriota); 6 of 7 orthologous groups of one pathway present.

- PncA, Ureidoacrylate amidohydrolase (COG1335; EC 3.5.1.110): L6434_RS03240 (WP_236891325.1, 257 aa), L6434_RS17190 (WP_236889343.1, 177 aa)
- RidA, Enamine deaminase RidA (COG0251; EC 3.5.99.10): L6434_RS06535 (WP_236892012.1, 118 aa), L6434_RS10480 (WP_236892844.1, 126 aa), L6434_RS13610 (WP_236888607.1, 125 aa), L6434_RS16575 (WP_236889211.1, 126 aa), L6434_RS20650 (WP_236890005.1, 115 aa)
- NfnB, Malonic semialdehyde reductase (COG0778; EC 1.1.1.298): L6434_RS04255 (WP_236891516.1, 171 aa), L6434_RS10205 (WP_236892794.1, 305 aa), L6434_RS10305 (WP_236892813.1, 176 aa), L6434_RS10870 (WP_236892921.1, 264 aa), L6434_RS12095 (WP_236888302.1, 306 aa), L6434_RS12530 (WP_236888397.1, 220 aa), L6434_RS18580 (WP_236889628.1, 272 aa), L6434_RS22535 (WP_236890372.1, 210 aa)
- YdfG, 3-hydroxy acid dehydrogenase (COG4221; 1.1.1.298;EC 1.1.1.381): L6434_RS06760 (WP_236892082.1, 278 aa)
- RutF, NADH-flavin reductase (COG1853; EC 1.5.1.42): L6434_RS04100 (WP_236891487.1, 216 aa), L6434_RS04235 (WP_236891512.1, 191 aa)
- UraA, Xanthine/uracil permease (COG2233): L6434_RS12210 (WP_236888325.1, 414 aa)
Not found in this genome: SsuD (COG2141)

Pathway or system: Pyrimidine degradation.
